Sec pathway in Candidatus Profftella armatura DC

Genome GCF_000441555.1 (Betaproteobacteria); 6 of 9 orthologous groups present.

- SecA, Preprotein translocase subunit SecA (COG0653): SSDC_RS00800 (WP_020915422.1, 839 aa)
- SecE, Preprotein translocase subunit SecE (COG0690): SSDC_RS00115 (WP_020915289.1, 124 aa)
- SecY, Preprotein translocase subunit SecY (COG0201): SSDC_RS00275 (WP_020915321.1, 440 aa)
- Srp, Signal recognition particle GTPase Srp/Ffh (COG0541): SSDC_RS00330 (WP_020915332.1, 449 aa)
- FtsY, Signal recognition particle GTPase FtsY (COG0552): SSDC_RS01170 (WP_020915491.1, 302 aa)
- YidC, Membrane protein insertase Oxa1/YidC/SpoIIIJ (COG0706): SSDC_RS01605 (WP_020915570.1, 543 aa)
Not found in this genome: SecB (COG1952), SecG (COG1314), Oxa1 (COG1422)
